N(7)-methylguanine-tRNA biosynthesis in Chitinophaga niabensis

Class: tRNA modification. Proteins placed by automatic annotation (unreviewed entries).

Member: tRNA (guanine(46)-N(7))-methyltransferase (EC 2.1.1.33). Genes: trmB (SAMN04488055_4553, A0A1N6JW40)
  guanosine(46) in tRNA + S-adenosyl-L-methionine = N(7)-methylguanosine(46) in tRNA + S-adenosyl-L-homocysteine [RHEA:42708]
